Fatty acid biosynthesis in Flavobacterium sinopsychrotolerans

Class: Lipid metabolism. Proteins placed by automatic annotation (unreviewed entries).

Member: enoyl-[acyl-carrier-protein] reductase (NADH) (EC 1.3.1.9); trans-2-enoyl-CoA reductase (NAD(+)) (EC 1.3.1.44). Genes: fabV (SAMN04487942_2076, A0A1H8MW82)
  a 2,3-saturated acyl-[ACP] + NAD(+) = a (2E)-enoyl-[ACP] + NADH + H(+) [RHEA:10240]
  a 2,3-saturated acyl-CoA + NAD(+) = a (2E)-enoyl-CoA + NADH + H(+) [RHEA:18177]
Member: beta-ketoacyl-[acyl-carrier-protein] synthase III (EC 2.3.1.180). Genes: fabH (SAMN04487942_0848, A0A1H8J501), fabH (SAMN04487942_2488, A0A1H8NWD3)
  malonyl-[ACP] + acetyl-CoA + H(+) = 3-oxobutanoyl-[ACP] + CO2 + CoA [RHEA:12080]
Member: 3-oxoacyl-[acyl-carrier-protein] reductase (EC 1.1.1.100). Genes: SAMN04487942_1837 (A0A1H8M5V2)
  a (3R)-hydroxyacyl-[ACP] + NADP(+) = a 3-oxoacyl-[ACP] + NADPH + H(+) [RHEA:17397]
Member: beta-ketoacyl-[acyl-carrier-protein] synthase I (EC 2.3.1.41); beta-ketoacyl-[acyl-carrier-protein] synthase II (EC 2.3.1.179). Genes: SAMN04487942_0900 (A0A1H8J894)
  a fatty acyl-[ACP] + malonyl-[ACP] + H(+) = a 3-oxoacyl-[ACP] + holo-[ACP] + CO2 [RHEA:22836]
  (9Z)-hexadecenoyl-[ACP] + malonyl-[ACP] + H(+) = 3-oxo-(11Z)-octadecenoyl-[ACP] + holo-[ACP] + CO2 [RHEA:55040]
Other members. Genes: SAMN04487942_0847 (A0A1H8J571), acpP (SAMN04487942_0899, A0A1H8J7N2)
